Organism: Sodalis praecaptivus. Proteins placed by automatic annotation (unreviewed entries).

Sub-pathway: isopentenyl diphosphate from 1-deoxy-D-xylulose 5-phosphate
Step 1 of 6: 1-deoxy-D-xylulose-5-phosphate reductoisomerase (EC 1.1.1.267). Genes: dxr (Sant_0900, W0HQB9)
  2-C-methyl-D-erythritol 4-phosphate + NADP(+) = 1-deoxy-D-xylulose 5-phosphate + NADPH + H(+) [RHEA:13717]
Step 2 of 6: 2-C-methyl-D-erythritol 4-phosphate cytidylyltransferase (EC 2.7.7.60). Genes: ispD (Sant_3248, W0I190)
  2-C-methyl-D-erythritol 4-phosphate + CTP + H(+) = 4-CDP-2-C-methyl-D-erythritol + diphosphate [RHEA:13429]
Step 3 of 6: 4-(cytidine 5'-diphospho)-2-C-methyl-D-erythritol kinase (EC 2.7.1.148). Genes: ispE (Sant_2115, W0HYD8)
  4-CDP-2-C-methyl-D-erythritol + ATP = 4-CDP-2-C-methyl-D-erythritol 2-phosphate + ADP + H(+) [RHEA:18437]
Step 4 of 6: 2-C-methyl-D-erythritol 2,4-cyclodiphosphate synthase (EC 4.6.1.12). Genes: ispF (Sant_3247, W0HWT4)
  4-CDP-2-C-methyl-D-erythritol 2-phosphate = 2-C-methyl-D-erythritol 2,4-cyclic diphosphate + CMP [RHEA:23864]
Step 5 of 6: (E)-4-hydroxy-3-methylbut-2-enyl-diphosphate synthase (flavodoxin) (EC 1.17.7.3). Genes: ispG (Sant_1133, W0HQX9)
  (2E)-4-hydroxy-3-methylbut-2-enyl diphosphate + oxidized [flavodoxin] + H2O + 2 H(+) = 2-C-methyl-D-erythritol 2,4-cyclic diphosphate + reduced [flavodoxin] [RHEA:43604]
Step 6 of 6: 4-hydroxy-3-methylbut-2-enyl diphosphate reductase (EC 1.17.7.4). Genes: ispH (Sant_3393, W0I1N0)
  dimethylallyl diphosphate + 2 oxidized [2Fe-2S]-[ferredoxin] + H2O = (2E)-4-hydroxy-3-methylbut-2-enyl diphosphate + 2 reduced [2Fe-2S]-[ferredoxin] + 2 H(+) [RHEA:24825]
  isopentenyl diphosphate + 2 oxidized [2Fe-2S]-[ferredoxin] + H2O = (2E)-4-hydroxy-3-methylbut-2-enyl diphosphate + 2 reduced [2Fe-2S]-[ferredoxin] + 2 H(+) [RHEA:24488]

Pathway: isopentenyl diphosphate biosynthesis via DXP pathway (isoprenoid biosynthesis) in Sodalis praecaptivus.
